Signaling by TGF-beta Receptor Complex

Organism: Saccharomyces cerevisiae
Source: Reactome R-SCE-170834; GO: transforming growth factor beta receptor signaling pathway (GO:0007179)

Inferred computationally, by protein orthology, from the curated human pathway; names of forms and residue numbers follow that pathway's proteins.

Part of: Signaling by TGFB family members
Child pathways:
- Transcriptional activity of SMAD2/SMAD3:SMAD4 heterotrimer

PMID: 19648010

Genes (sub-pathways included) (1): KEX2